One subsystem of Chlorella Ohadii GEM (fayazsoleymani/c_ohadii_GEM), a genome-scale metabolic model of Chlorella ohadii: 4 reactions and 9 genes.

- IMP + NAD+ + H2O => NADH + XMP + H+ in the cytoplasm. inosine-5'-monophosphate dehydrogenase;inosine 5'-monophosphate dehydrogenase;IMP dehydrogenase (EC 1.1.1.205), encoded by KAI7839172.1.
- ATP + L-glutamine + H2O + XMP => L-glutamate + GMP + 2 H+ + AMP + diphosphate in the mitochondrion. GMP synthase;xanthosine-5'-phosphate:L-glutamine amido-ligase (AMP-forming) (EC 6.3.5.2), encoded by KAI7838304.1 or KAI7838303.1.
- ATP + GMP => GDP + ADP in the cytoplasm. guanylate kinase;GMP kinase (EC 2.7.4.8), encoded by KAI7841158.1.
- GDP + ATP => GTP + ADP in the cytoplasm. GDP kinase (EC 2.7.4.6), encoded by (KAI7844367.1 and KAI7845218.1 and KAI7845554.1) or KAI7839914.1 or KAI7840054.1. Closed in the default model.

Subsystem: guanosine ribonucleotides de novo biosynthesis